Entner-Doudoroff pathway in Verrucomicrobium spinosum DSM 4136 JCM 18804

Genome GCF_000172155.1 (Verrucomicrobiota); 1 of 1 orthologous groups present.

- Eda, 2-keto-3-deoxy-6-phosphogluconate aldolase (COG0800; EC 4.1.2.14): VSP_RS04975 (WP_029190190.1, 222 aa), VSP_RS22150 (WP_009963435.1, 221 aa)
